Alginate biosynthesis in Paenibacillus amylolyticus

Class: Glycan biosynthesis. Proteins placed by automatic annotation (unreviewed entries).

Other members. Genes: EC604_15010 (A0A5M9WUQ8)
